MapMan bin: Coenzyme metabolism > phylloquinone biosynthesis > salvage phytyl-diphosphate biosynthesis > phytyl-phosphate kinase (VTE6)
Species: Cenchrus purpureus
Database: MapMan bin assignment (PLAZA 5.0)
Identifier: 7.14.1.1
Parent bin: Coenzyme metabolism > phylloquinone biosynthesis > salvage phytyl-diphosphate biosynthesis

Genes assigned to this bin (2):
- GWHGAORA031743
- GWHGAORA044679
